A KEGG organism pathway
Organism: Shewanella maritima (Prokaryotes > Bacteria > other Gammaproteobacteria > Shewanella)
Projected from a reference pathway through KEGG orthologs, so not all of it need apply to this organism.

## Reaction sequence 1
1) beta-D-Glucose 6-phosphate => D-Glucono-1,5-lactone 6-phosphate. beta-D-Glucose 6-phosphate + NADP+ <=> D-Glucono-1,5-lactone 6-phosphate + NADPH + H+ (R02736, EC 1.1.1.363, 1.1.1.49). Catalysed by glucose-6-phosphate 1-dehydrogenase: zwf (EXU30_00420). Alternatively: beta-D-Glucose 6-phosphate + NAD+ <=> D-Glucono-1,5-lactone 6-phosphate + NADH + H+ (R10907, EC 1.1.1.363). Catalysed by glucose-6-phosphate 1-dehydrogenase: zwf.
2) D-Glucono-1,5-lactone 6-phosphate => 6-Phospho-D-gluconate. D-Glucono-1,5-lactone 6-phosphate + H2O <=> 6-Phospho-D-gluconate (R02035, EC 3.1.1.31). Catalysed by 6-phosphogluconolactonase: pgl (EXU30_00415).
3) 6-Phospho-D-gluconate => D-Ribulose 5-phosphate. 6-Phospho-D-gluconate + NADP+ <=> D-Ribulose 5-phosphate + CO2 + NADPH + H+ (R01528, EC 1.1.1.44). Catalysed by 6-phosphogluconate dehydrogenase: gndA (EXU30_15795). Alternatively: 6-Phospho-D-gluconate + NAD+ <=> D-Ribulose 5-phosphate + CO2 + NADH + H+ (R10221, EC 1.1.1.343). Catalysed by 6-phosphogluconate dehydrogenase: gndA.
4) D-Ribulose 5-phosphate <=> D-Xylulose 5-phosphate (R01529, EC 5.1.3.1). Catalysed by ribulose-phosphate 3-epimerase: EXU30_12660.
5) From the product of step 3: D-Ribulose 5-phosphate <=> D-Ribose 5-phosphate. D-Ribose 5-phosphate <=> D-Ribulose 5-phosphate (R01056, EC 5.3.1.6). Catalysed by ribose 5-phosphate isomerase A: rpiA (EXU30_15105).
6) D-Ribose 5-phosphate + D-Xylulose 5-phosphate <=> Sedoheptulose 7-phosphate + D-Glyceraldehyde 3-phosphate. Sedoheptulose 7-phosphate + D-Glyceraldehyde 3-phosphate <=> D-Ribose 5-phosphate + D-Xylulose 5-phosphate (R01641, EC 2.2.1.1). Catalysed by transketolase: tkt (EXU30_13865).
7) Sedoheptulose 7-phosphate + D-Glyceraldehyde 3-phosphate <=> D-Erythrose 4-phosphate + D-Fructose 6-phosphate (R08575, EC 2.2.1.2). Catalysed by transaldolase: tal (EXU30_15600).
8) D-Erythrose 4-phosphate + D-Xylulose 5-phosphate <=> D-Fructose 6-phosphate + D-Glyceraldehyde 3-phosphate. D-Fructose 6-phosphate + D-Glyceraldehyde 3-phosphate <=> D-Erythrose 4-phosphate + D-Xylulose 5-phosphate (R01067, EC 2.2.1.1). Catalysed by transketolase: tkt.
9) D-Fructose 6-phosphate <=> alpha-D-Glucose 6-phosphate. alpha-D-Glucose 6-phosphate <=> D-Fructose 6-phosphate (R13199, EC 5.3.1.9). Catalysed by glucose-6-phosphate isomerase: EXU30_15595.
10) alpha-D-Glucose 6-phosphate <=> beta-D-Glucose 6-phosphate (R02739, EC 5.3.1.9). Catalysed by glucose-6-phosphate isomerase: EXU30_15595.

## Reaction sequence 2
1) beta-D-Glucose 6-phosphate => D-Glucono-1,5-lactone 6-phosphate. Reaction R02736 (zwf), as in step 1 of reaction sequence 1.
2) D-Glucono-1,5-lactone 6-phosphate => 6-Phospho-D-gluconate. Reaction R02035 (pgl), as in step 2 of reaction sequence 1.
3) 6-Phospho-D-gluconate => 2-Dehydro-3-deoxy-6-phospho-D-gluconate. 6-Phospho-D-gluconate <=> 2-Dehydro-3-deoxy-6-phospho-D-gluconate + H2O (R02036, EC 4.2.1.12). Catalysed by phosphogluconate dehydratase: EXU30_00410.
4) 2-Dehydro-3-deoxy-6-phospho-D-gluconate <=> D-Glyceraldehyde 3-phosphate + Pyruvate (R05605, EC 4.1.2.14). Catalysed by 2-dehydro-3-deoxyphosphogluconate aldolase / (4S)-4-hydroxy-2-oxoglutarate aldolase: EXU30_00405, EXU30_09975.

## Further reactions
D-Ribose 5-phosphate <=> 5-Phospho-alpha-D-ribose 1-diphosphate. ATP + D-Ribose 5-phosphate <=> AMP + 5-Phospho-alpha-D-ribose 1-diphosphate (R01049, EC 2.7.6.1). Catalysed by ribose-phosphate pyrophosphokinase: EXU30_06030.
2-Dehydro-3-deoxy-D-gluconate => 2-Dehydro-3-deoxy-6-phospho-D-gluconate. ATP + 2-Dehydro-3-deoxy-D-gluconate <=> ADP + 2-Dehydro-3-deoxy-6-phospho-D-gluconate (R01541, EC 2.7.1.45). Catalysed by 2-dehydro-3-deoxygluconokinase: EXU30_09970.
D-Xylulose 5-phosphate => D-Glyceraldehyde 3-phosphate. D-Xylulose 5-phosphate + Orthophosphate <=> Acetyl phosphate + D-Glyceraldehyde 3-phosphate + H2O (R01621, EC 4.1.2.9). Catalysed by xylulose-5-phosphate/fructose-6-phosphate phosphoketolase: EXU30_15610.
D-Fructose 1,6-bisphosphate => D-Fructose 6-phosphate. D-Fructose 1,6-bisphosphate + H2O <=> D-Fructose 6-phosphate + Orthophosphate (R00762, EC 3.1.3.11). Catalysed by fructose-1,6-bisphosphatase I: EXU30_07730.
alpha-D-Glucose 6-phosphate <=> beta-D-Fructose 6-phosphate (R02740, EC 5.3.1.9). Catalysed by glucose-6-phosphate isomerase: EXU30_15595.
D-Gluconic acid => 6-Phospho-D-gluconate. ATP + D-Gluconic acid <=> ADP + 6-Phospho-D-gluconate (R01737, EC 2.7.1.12). Catalysed by gluconokinase: EXU30_12465.
D-Glucono-1,5-lactone => D-Gluconic acid. D-Glucono-1,5-lactone + H2O <=> D-Gluconic acid (R01519, EC 3.1.1.17). Catalysed by gluconolactonase: EXU30_01760.
alpha-D-Ribose 1-phosphate <=> D-Ribose 5-phosphate (R01057, EC 5.4.2.2, 5.4.2.7). Catalysed by phosphoglucomutase: EXU30_19600; phosphopentomutase: EXU30_05385.
2-Deoxy-D-ribose 1-phosphate <=> 2-Deoxy-D-ribose 5-phosphate (R02749, EC 5.4.2.7). Catalysed by phosphopentomutase: EXU30_05385.
2-Deoxy-D-ribose 5-phosphate <=> D-Glyceraldehyde 3-phosphate. 2-Deoxy-D-ribose 5-phosphate <=> D-Glyceraldehyde 3-phosphate + Acetaldehyde (R01066, EC 4.1.2.4). Catalysed by deoxyribose-phosphate aldolase: EXU30_05395.

The pathway described above: Pentose phosphate pathway - Shewanella maritima
KEGG pathway smai00030
Class: Metabolism > Carbohydrate metabolism

## Modules complete in this genome
Pentose phosphate pathway (Pentose phosphate cycle) (M00004)
PRPP biosynthesis, ribose-5P => PRPP (M00005)
Pentose phosphate pathway, oxidative phase, glucose-6P => ribulose-5P (M00006)
Pentose phosphate pathway, non-oxidative phase, fructose-6P => ribose-5P (M00007)
Entner-Doudoroff pathway, glucose-6P => glyceraldehyde-3P + pyruvate (M00008)
